Pyrimidine salvage in Hyphomonas neptunium ATCC 15444

Genome GCF_000013025.1 (Alphaproteobacteria); 7 of 11 orthologous groups present.

- Cdd, Cytidine deaminase (COG0295; EC 3.5.4.5): HNE_RS06420 (WP_011646313.1, 131 aa)
- SsnA, Cytosine deaminase (COG0402; EC 3.5.4.1): HNE_RS11835 (WP_011647387.1, 456 aa)
- Udk, Uridine kinase (COG0572; EC 2.7.1.48): HNE_RS17010 (WP_011648408.1, 228 aa)
- NrdB, Ribonucleotide reductase beta subunit (COG0208; EC 1.17.4.1): HNE_RS01870 (WP_011645403.1, 345 aa), HNE_RS07755 (WP_011646579.1, 370 aa)
- NrdA, Ribonucleotide reductase alpha subunit (COG0209; EC 1.17.4.1): HNE_RS04325 (WP_035590069.1, 622 aa), HNE_RS07685 (WP_011646566.1, 731 aa)
- Tdk, Thymidine kinase (COG1435; EC 2.7.1.21): HNE_RS15585 (WP_011648120.1, 195 aa)
- URH1, Pyrimidine-specific ribonucleoside hydrolase (COG1957; EC 3.2.2.8): HNE_RS01035 (WP_011645241.1, 310 aa)
Not found in this genome: Upp (COG0035), PyrR (COG2065), DeoA (COG0213), Udp (COG2820)
